One subsystem of EMBL GEMs Paenibacillus beijingensis DSM 24997, a genome-scale metabolic model of Paenibacillus beijingensis DSM 24997: 5 reactions and 8 genes.
The model file names no subsystems; reactions are grouped by the subsystem or pathway that their identifiers have in BiGG, VMH, KEGG or MetaCyc, so a group may be only a fragment of its pathway.

- L-Glutamine + H2O → L-Glutamate + Ammonium in the periplasm. Glutaminase (EC 6.3.5.5), encoded by WP_045670526.1.
- ATP + L-Glutamate + Ammonium → ADP + L-Glutamine + H+ + Phosphate in the cytosol. Glutamine synthetase (EC 6.3.1.2), encoded by WP_045671266.1 or WP_045672503.1.
- L-Glutamine + H2O → L-Glutamate + Ammonium in the cytosol. Glutaminase (EC 6.3.5.5), encoded by WP_045672447.1.
- L-Glutamate + H2O + NAD+ → 2-Oxoglutarate + H+ + NADH + Ammonium in the cytosol. Glutamate dehydrogenase  NAD (EC 1.4.1.4), encoded by WP_045669106.1 or WP_045672620.1.
- 2-Oxoglutarate + L-Glutamine + H+ + NADPH → 2 L-Glutamate + NADP+ in the cytosol. Glutamate synthase (NADPH) (EC 1.4.1.13), encoded by WP_045669422.1 and WP_045672473.1.

Genes: WP_045671266.1, WP_045672503.1, WP_045669106.1, WP_045672620.1, WP_045672447.1, WP_045670526.1, WP_045669422.1, WP_045672473.1

Subsystem: Glutamate metabolism